MapMan bin: Protein homeostasis > ubiquitin-proteasome system > ubiquitin-fold protein deconjugation > UFM deconjugation > UFM1-specific protease
Species: Ananas comosus
Database: MapMan bin assignment (PLAZA 5.0)
Identifier: 19.2.3.4.1
Parent bin: Protein homeostasis > ubiquitin-proteasome system > ubiquitin-fold protein deconjugation > UFM deconjugation

Genes assigned to this bin (1):
- Aco020127
